Organism: Rufibacter ruber. Proteins placed by automatic annotation (unreviewed entries).

Sub-pathway: (S)-malate from fumarate
Step 1 of 1: fumarate hydratase (EC 4.2.1.2). Genes: fumC (FHS90_000629, A0A839GLW2)
  (S)-malate = fumarate + H2O [RHEA:12460]

Sub-pathway: oxaloacetate from (S)-malate (quinone route)
Step 1 of 1: malate dehydrogenase (quinone) (EC 1.1.5.4). Genes: mqo (FHS90_002696, A0A839GJQ2)
  (S)-malate + a quinone = a quinol + oxaloacetate [RHEA:46012]

Sub-pathway: isocitrate from oxaloacetate
Step 1 of 2: citrate synthase (unknown stereospecificity) (EC 2.3.3.16); citrate (Si)-synthase (EC 2.3.3.1). Genes: FHS90_004295 (A0A839GXJ4)
  oxaloacetate + acetyl-CoA + H2O = citrate + CoA + H(+) [RHEA:16845]
Step 2 of 2: aconitate hydratase (EC 4.2.1.3). Genes: FHS90_001140 (A0A839GNB9)
  citrate = D-threo-isocitrate [RHEA:10336]

Sub-pathway: succinate from succinyl-CoA (ligase route)
Step 1 of 1: succinate--CoA ligase (ADP-forming) (EC 6.2.1.5); succinate--CoA ligase (GDP-forming) (EC 6.2.1.4). Genes: sucC (FHS90_001164, A0A839GDH8), sucD (FHS90_001354, A0A839GQE2)
  succinate + ATP + CoA = succinyl-CoA + ADP + phosphate [RHEA:17661]
  GTP + succinate + CoA = succinyl-CoA + GDP + phosphate [RHEA:22120]

Pathway: tricarboxylic acid cycle (carbohydrate metabolism) in Rufibacter ruber.
